A KEGG organism pathway
Organism: Francisella frigiditurris (Prokaryotes > Bacteria > other Gammaproteobacteria > Francisella)
Genes are placed on KEGG's reference pathway by orthology. The organism may not use every step.

Reaction sequence 1:
1) D-Fructose 6-phosphate => D-Glucosamine 6-phosphate. L-Glutamine + D-Fructose 6-phosphate <=> L-Glutamate + D-Glucosamine 6-phosphate (R00768, EC 2.6.1.16). Catalysed by glutamine---fructose-6-phosphate transaminase (isomerizing): KX01_1513, glmS (KX01_816).
2) D-Glucosamine 6-phosphate <=> alpha-D-Glucosamine 1-phosphate. alpha-D-Glucosamine 1-phosphate <=> D-Glucosamine 6-phosphate (R02060, EC 5.4.2.10). Catalysed by phosphoglucosamine mutase: glmM (KX01_361).
3) alpha-D-Glucosamine 1-phosphate => N-Acetyl-alpha-D-glucosamine 1-phosphate. Acetyl-CoA + alpha-D-Glucosamine 1-phosphate <=> CoA + N-Acetyl-alpha-D-glucosamine 1-phosphate (R05332, EC 2.3.1.157). Catalysed by bifunctional UDP-N-acetylglucosamine pyrophosphorylase / glucosamine-1-phosphate N-acetyltransferase: glmU (KX01_815).
4) N-Acetyl-alpha-D-glucosamine 1-phosphate => UDP-N-acetyl-alpha-D-glucosamine. UTP + N-Acetyl-alpha-D-glucosamine 1-phosphate <=> Diphosphate + UDP-N-acetyl-alpha-D-glucosamine (R00416, EC 2.7.7.23). Catalysed by bifunctional UDP-N-acetylglucosamine pyrophosphorylase / glucosamine-1-phosphate N-acetyltransferase: glmU.
5) UDP-N-acetyl-alpha-D-glucosamine => UDP-N-acetyl-3-(1-carboxyvinyl)-D-glucosamine. Phosphoenolpyruvate + UDP-N-acetyl-alpha-D-glucosamine <=> UDP-N-acetyl-3-(1-carboxyvinyl)-D-glucosamine + Orthophosphate (R00660, EC 2.5.1.7). Catalysed by UDP-N-acetylglucosamine 1-carboxyvinyltransferase: KX01_13.
6) UDP-N-acetyl-3-(1-carboxyvinyl)-D-glucosamine => UDP-N-acetylmuramate. UDP-N-acetylmuramate + NAD+ <=> UDP-N-acetyl-3-(1-carboxyvinyl)-D-glucosamine + NADH + H+ (R03191, EC 1.3.1.98). Catalysed by UDP-N-acetylmuramate dehydrogenase: murB (KX01_11). Alternatively: UDP-N-acetylmuramate + NADP+ <=> UDP-N-acetyl-3-(1-carboxyvinyl)-D-glucosamine + NADPH + H+ (R03192, EC 1.3.1.98). Catalysed by UDP-N-acetylmuramate dehydrogenase: murB.

Reaction sequence 2:
1) alpha-D-Glucose => alpha-D-Glucose 6-phosphate. ATP + alpha-D-Glucose <=> ADP + alpha-D-Glucose 6-phosphate (R01786, EC 2.7.1.2). Catalysed by glucokinase: glk (KX01_2); glucokinase: KX01_1270, KX01_872.
2) alpha-D-Glucose 6-phosphate <=> D-Glucose 1-phosphate. D-Glucose 1-phosphate <=> alpha-D-Glucose 6-phosphate (R00959, EC 5.4.2.2). Catalysed by phosphoglucomutase: pgm (KX01_982).
3) D-Glucose 1-phosphate <=> UDP-glucose. UTP + D-Glucose 1-phosphate <=> Diphosphate + UDP-glucose (R00289, EC 2.7.7.9). Catalysed by UTP--glucose-1-phosphate uridylyltransferase: galU (KX01_1315).

Reaction sequence 3:
1) alpha-D-Galactose => alpha-D-Galactose 1-phosphate. ATP + alpha-D-Galactose <=> ADP + alpha-D-Galactose 1-phosphate (R01092, EC 2.7.1.6). Catalysed by galactokinase: galK (KX01_1439).
2) alpha-D-Galactose 1-phosphate <=> UDP-alpha-D-galactose. UDP-glucose + alpha-D-Galactose 1-phosphate <=> D-Glucose 1-phosphate + UDP-alpha-D-galactose (R00955, EC 2.7.7.12). Catalysed by UDPglucose--hexose-1-phosphate uridylyltransferase: galT (KX01_1438).

Further reactions:
1,6-Anhydro-N-acetyl-beta-muramate => N-Acetylmuramic acid 6-phosphate. ATP + 1,6-Anhydro-N-acetyl-beta-muramate + H2O <=> ADP + N-Acetylmuramic acid 6-phosphate (R12755, EC 2.7.1.170). Catalysed by anhydro-N-acetylmuramic acid kinase: KX01_845.
UDP-glucose <=> UDP-alpha-D-galactose (R00291, EC 5.1.3.2). Catalysed by UDP-glucose 4-epimerase: galE (KX01_1111).
Chitin => N-Acetyl-D-glucosamine. Chitin + H2O <=> N-Acetyl-D-glucosamine + Chitin (R01206, EC 3.2.1.14). Catalysed by chitinase: KX01_1483.
N-Acetyl-D-glucosamine 6-phosphate => D-Glucosamine 6-phosphate. N-Acetyl-D-glucosamine 6-phosphate + H2O <=> D-Glucosamine 6-phosphate + Acetate (R02059, EC 3.5.1.25). Catalysed by N-acetylglucosamine-6-phosphate deacetylase: nagA (KX01_1179).
Chitin => Chitobiose. Chitin + H2O <=> Chitobiose + Chitin (R02334, EC 3.2.1.14). Catalysed by chitinase: KX01_1483.
Chitobiose => N-Acetyl-D-glucosamine. Chitobiose + H2O <=> 2 N-Acetyl-D-glucosamine (R00022, EC 3.2.1.52). Catalysed by beta-N-acetylhexosaminidase: KX01_1141.
N-Acetylmuramic acid 6-phosphate <=> N-Acetyl-D-glucosamine 6-phosphate. (R)-Lactate + N-Acetyl-D-glucosamine 6-phosphate <=> N-Acetylmuramic acid 6-phosphate + H2O (R08555, EC 4.2.1.126). Catalysed by N-acetylmuramic acid 6-phosphate etherase: KX01_1776, murQ (KX01_766).
alpha-D-Glucose 6-phosphate <=> beta-D-Fructose 6-phosphate (R02740, EC 5.3.1.9). Catalysed by glucose-6-phosphate isomerase: pgi (KX01_1832).
alpha-D-Glucose 6-phosphate <=> D-Fructose 6-phosphate (R13199, EC 5.3.1.9). Catalysed by glucose-6-phosphate isomerase: pgi.
D-Glucose 1-phosphate <=> ADP-glucose. ATP + D-Glucose 1-phosphate <=> Diphosphate + ADP-glucose (R00948, EC 2.7.7.27). Catalysed by glucose-1-phosphate adenylyltransferase: glgC (KX01_983).
D-Glucose 1-phosphate => dTDP-glucose. dTTP + D-Glucose 1-phosphate <=> Diphosphate + dTDP-glucose (R02328, EC 2.7.7.24). Catalysed by glucose-1-phosphate thymidylyltransferase: rfbA (KX01_1757).

The pathway described above: Amino sugar and nucleotide sugar metabolism - Francisella frigiditurris
KEGG pathway frc00520
Class: Metabolism > Glycan biosynthesis and metabolism

Modules complete in this genome:
UDP-Glc biosynthesis, Glc => UDP-Glc (M00549)
UDP-Gal biosynthesis, Gal => UDP-Gal (M00554)
UDP-GlcNAc biosynthesis, prokaryotes, Fru-6P => UDP-GlcNAc (M00909)
UDP-MurNAc biosynthesis, Fru-6P => UDP-MurNAc (M00995)
